Organism: Achromobacter animicus. Proteins placed by automatic annotation (unreviewed entries).

Sub-pathway: acetyl-CoA from acetate
Step 1 of 2: acetate kinase (EC 2.7.2.1). Genes: ackA (LMG26690_03841, A0A6S7AA31)
  acetate + ATP = acetyl phosphate + ADP [RHEA:11352]

Pathway: acetyl-CoA biosynthesis (metabolic intermediate biosynthesis) in Achromobacter animicus.
